Pathway: Flagellar assembly - Homoserinimonas hongtaonis
KEGG pathway salc02040
Organism: Homoserinimonas hongtaonis (Prokaryotes > Bacteria > Actinomycetota > Homoserinimonas)
Genes are placed on KEGG's reference pathway by orthology. The organism may not use every step.
Class: Cellular Processes > Cell motility

## Genes
- fliE (C2138_13240): flagellar hook-basal body complex protein FliE [K02408]
- fliF (C2138_13235): flagellar M-ring protein FliF [K02409]
- fliG (C2138_13230): flagellar motor switch protein FliG [K02410]
- C2138_13225: hypothetical protein [K02411]
- C2138_13220: EscN/YscN/HrcN family type III secretion system ATPase [K02412; EC 7.4.2.8]
- C2138_13215: flagellar export protein FliJ [K02413]
- C2138_13210: hypothetical protein [K02414]
- C2138_13180: hypothetical protein [K02416]
- fliN (C2138_13175): flagellar motor switch protein FliN [K02417]
- C2138_13170: flagellar biosynthetic protein FliO [K02418]
- fliP (C2138_13165): flagellar biosynthetic protein FliP [K02419]
- fliQ (C2138_13160): flagellar biosynthetic protein FliQ [K02420]
- C2138_13155: flagellar biosynthetic protein FliR [K02421]
- flhA (C2138_13145): EscV/YscV/HrcV family type III secretion system export apparatus protein [K02400]
- C2138_13150: type III secretion protein [K02401]
- C2138_13250: flagellar biosynthesis protein FlgB [K02387]
- C2138_13245: flagellar basal-body rod protein FlgC [K02388]
- C2138_13205: flagellar hook capping protein [K02389]
- C2138_13200: flagellar hook protein [K02390]
- C2138_13285: flagellar hook-associated protein FlgK [K02396]
- C2138_13290: flagellar hook-associated protein 3 [K02397]
- C2138_13270: flagellin [K02406]
- C2138_13265: hypothetical protein [K02407]
- fliS (C2138_13260): flagellar export chaperone FliS [K02422]
- C2138_13190: motility protein A [K02556]
- C2138_13185: hypothetical protein [K02557]
- C2138_07090: RNA polymerase sigma factor [K03086]
- C2138_11220: RNA polymerase subunit sigma-70 [K03086]
- C2138_13275: flagellar biosynthesis protein FliA [K02405]
